Valine, leucine and isoleucine degradation - Celerinatantimonas diazotrophica
KEGG pathway cdiz00280
Organism: Celerinatantimonas diazotrophica (Prokaryotes > Bacteria > other Gammaproteobacteria > Celerinatantimonas)
Genes are placed on KEGG's reference pathway by orthology. The organism may not use every step.
Class: Metabolism > Amino acid metabolism

Reactions:
* L-Leucine <=> 4-Methyl-2-oxopentanoate. L-Leucine + 2-Oxoglutarate <=> 4-Methyl-2-oxopentanoate + L-Glutamate (R01090, EC 2.6.1.42). Catalysed by branched-chain amino acid aminotransferase: ilvE (CEDIAZO_03553).
* Enzyme N6-(dihydrolipoyl)lysine => Enzyme N6-(lipoyl)lysine. Enzyme N6-(dihydrolipoyl)lysine + NAD+ <=> Enzyme N6-(lipoyl)lysine + NADH + H+ (R07618, EC 1.8.1.4). Catalysed by dihydrolipoyl dehydrogenase: lpdA (CEDIAZO_03137).
* Propanoyl-CoA => (S)-Methylmalonyl-CoA. ATP + Propanoyl-CoA + HCO3- <=> ADP + Orthophosphate + (S)-Methylmalonyl-CoA (R01859, EC 6.4.1.3). Catalysed by acetyl-CoA/propionyl-CoA/long-chain acyl-CoA carboxylase, biotin carboxylase, biotin carboxyl carrier protein: carB_1 (CEDIAZO_01826).
* L-Valine <=> 3-Methyl-2-oxobutanoic acid. L-Valine + 2-Oxoglutarate <=> 3-Methyl-2-oxobutanoic acid + L-Glutamate (R01214, EC 2.6.1.42). Catalysed by branched-chain amino acid aminotransferase: ilvE.
* 2-Methyl-3-oxopropanoate => Propanoyl-CoA. 2-Methyl-3-oxopropanoate + CoA + NAD+ <=> Propanoyl-CoA + CO2 + NADH + H+ (R00922, EC 1.2.1.27). Catalysed by malonate-semialdehyde dehydrogenase (acetylating) / methylmalonate-semialdehyde dehydrogenase: bauC_1 (CEDIAZO_01471), bauC_2 (CEDIAZO_03633).
* L-Isoleucine <=> (S)-3-Methyl-2-oxopentanoic acid. L-Isoleucine + 2-Oxoglutarate <=> (S)-3-Methyl-2-oxopentanoic acid + L-Glutamate (R02199, EC 2.6.1.42). Catalysed by branched-chain amino acid aminotransferase: ilvE.
* L-3-Aminoisobutanoate <=> (S)-Methylmalonate semialdehyde. L-3-Aminoisobutanoate + 2-Oxoglutarate <=> (S)-Methylmalonate semialdehyde + L-Glutamate (R04188, EC 2.6.1.22). Catalysed by 4-aminobutyrate aminotransferase / (S)-3-amino-2-methylpropionate transaminase / 5-aminovalerate transaminase: davT_2 (CEDIAZO_00056).

Other genes on the map:
* garR (CEDIAZO_02629): 2-hydroxy-3-oxopropionate reductase
